One subsystem of EMBL GEMs Lysinimicrobium soli NBRC 109394, a genome-scale metabolic model of Lysinimicrobium soli NBRC 109394: 9 reactions and 8 genes.
The model file names no subsystems; reactions are grouped by the subsystem or pathway that their identifiers have in BiGG, VMH, KEGG or MetaCyc, so a group may be only a fragment of its pathway.

1. Alanine glyoxylate aminotransferase  irreversible, EC 2.6.1.44
   L-Alanine + Glyoxylate <-> Glycine + Pyruvate  (cytosol)

2. Glycine hydroxymethyltransferase, reversible, EC 2.1.2.1
   L-Serine + 5,6,7,8-Tetrahydrofolate <-> Glycine + H2O + 5,10-Methylenetetrahydrofolate  (cytosol)
   Genes: WP_062463292.1

3. Glycine C-acetyltransferase, EC 2.3.1.37
   Acetyl-CoA + Glycine <-> L-2-Amino-3-oxobutanoate + CoA  (cytosol)

4. D-serine dehydrogenase
   NADP+ + D-Serine <-> 2-Aminomalonate semialdehyde + H+ + NADPH  (cytosol)
   Genes: WP_062461866.1

5. L-serine dehydrogenase, EC 1.1.1.276
   NADP+ + L-Serine <-> 2-Aminomalonate semialdehyde + H+ + NADPH  (cytosol)
   Genes: WP_062461866.1

6. Phosphoglycerate dehydrogenase, EC 1.1.1.95
   3-Phospho-D-glycerate + NAD+ -> 3-Phosphohydroxypyruvate + H+ + NADH  (cytosol)
   Genes: WP_062464710.1 or WP_082104645.1

7. Phosphoserine transaminase, EC 2.6.1.52
   3-Phosphohydroxypyruvate + L-Glutamate -> 2-Oxoglutarate + O-Phospho-L-serine  (cytosol)
   Genes: WP_062461997.1

8. Phosphoserine phosphatase (L-serine), EC 3.1.3.3
   H2O + O-Phospho-L-serine -> Phosphate + L-Serine  (cytosol)
   Genes: WP_062462765.1 or WP_062464826.1

9. L-serine deaminase, EC 4.3.1.19
   L-Serine -> Ammonium + Pyruvate  (cytosol)
   Genes: WP_082104594.1

Genes: WP_062461866.1, WP_062463292.1, WP_062464710.1, WP_082104645.1, WP_062461997.1, WP_062462765.1, WP_062464826.1, WP_082104594.1

Subsystem: Glycine and Serine Metabolism